Organism: Vigna angularis
Source: PlantRegMap
Method: promoter scan with the factor's binding motif, no further support

Genes with the motif in their promoter (111):
Vang0005s01490 Vang0010ss02020 Vang0013ss00630 Vang0017s01070 Vang0022ss01280 Vang0022ss02890 Vang0022ss03580 Vang0022ss04060 Vang0022ss04440 Vang0032ss01210 Vang0032ss01580 Vang0033ss00140 Vang0039ss01370 Vang0041s00160 Vang0045ss01380 Vang0058ss00120 Vang0066ss00230 Vang0069ss00410 Vang0076s00040 Vang0112s00090 Vang0121s00190 Vang0134s00170 Vang0137s00030 Vang0156s00350 Vang0190s00160
Vang01g00020 Vang01g00090 Vang01g07690 Vang01g10840 Vang01g11550 Vang01g14410 Vang01g18270 Vang0214s00010 Vang0255s00040 Vang0259s00150 Vang02g06080 Vang02g06170 Vang02g08810 Vang02g14490 Vang02g15660 Vang0394s00190 Vang03g01030 Vang03g01360 Vang03g03800 Vang03g04170 Vang03g04560 Vang03g06830 Vang03g08090 Vang03g08840 Vang03g09620
Vang03g09720 Vang03g11590 Vang03g12930 Vang03g13870 Vang03g15850 Vang03g16490 Vang03g16600 Vang03g16800 Vang0412s00030 Vang0461s00040 Vang04g00340 Vang04g07160 Vang04g10570 Vang04g10790 Vang04g11100 Vang04g14940 Vang04g17380 Vang0509s00050 Vang0543s00030 Vang05g02430 Vang05g02540 Vang05g03050 Vang05g06360 Vang05g08220 Vang05g09050
Vang0613s00090 Vang0625s00020 Vang0636s00030 Vang0655s00060 Vang06g06490 Vang06g06520 Vang06g12720 Vang06g15790 Vang06g17730 Vang06g17790 Vang06g20050 Vang06g22310 Vang0700s00010 Vang07g00080 Vang07g02320 Vang07g02420 Vang07g03620 Vang07g04610 Vang0818s00040 Vang08g01530 Vang08g01540 Vang08g04630 Vang08g04800 Vang0963s00040 Vang09g07540
Vang09g08950 Vang1012s00010 Vang10g01380 Vang10g03000 Vang10g04030 Vang10g04610 Vang10g06460 Vang11g03050 Vang11g07090 Vang11g09850 Vang11g16460

Regulon: Vang06g23630 targets
